Malonyl-CoA biosynthesis in Pseudidiomarina taiwanensis

Class: Lipid metabolism. Proteins placed by automatic annotation (unreviewed entries).

Sub-pathway: malonyl-CoA from acetyl-CoA
Step 1 of 1: biotin carboxylase (EC 6.3.4.14). Genes: accC (CWI83_07970, A0A432ZFV4)
  N(6)-biotinyl-L-lysyl-[protein] + hydrogencarbonate + ATP = N(6)-carboxybiotinyl-L-lysyl-[protein] + ADP + phosphate + H(+) [RHEA:13501]
Step 1 of 1: acetyl-CoA carboxytransferase (EC 2.1.3.15). Genes: accD (CWI83_04355, A0A432ZJX6), accA (CWI83_00720, A0A432ZMH2)
  N(6)-carboxybiotinyl-L-lysyl-[protein] + acetyl-CoA = N(6)-biotinyl-L-lysyl-[protein] + malonyl-CoA [RHEA:54728]
